NAD(+) biosynthesis in Agelaius phoeniceus

Class: Cofactor biosynthesis. Proteins placed by automatic annotation (unreviewed entries).

Sub-pathway: nicotinamide D-ribonucleotide from 5-phospho-alpha-D-ribose 1-diphosphate and nicotinamide
Step 1 of 1: nicotinamide phosphoribosyltransferase (EC 2.4.2.12). Genes: Nampt (AGEPHO_R01097, A0A7K7KD28)
  beta-nicotinamide D-ribonucleotide + diphosphate = 5-phospho-alpha-D-ribose 1-diphosphate + nicotinamide + H(+) [RHEA:16149]

Sub-pathway: nicotinate D-ribonucleotide from nicotinate
Step 1 of 1: nicotinate phosphoribosyltransferase (EC 6.3.4.21). Genes: Naprt (AGEPHO_R15429, A0A7K7KER4)
  5-phospho-alpha-D-ribose 1-diphosphate + nicotinate + ATP + H2O = nicotinate beta-D-ribonucleotide + ADP + phosphate + diphosphate [RHEA:36163]

Sub-pathway: deamido-NAD(+) from nicotinate D-ribonucleotide
Step 1 of 1: nicotinate-nucleotide adenylyltransferase (EC 2.7.7.18); nicotinamide-nucleotide adenylyltransferase (EC 2.7.7.1). Genes: Nmnat2 (AGEPHO_R03430, A0A7K7JWA4), Nmnat3 (AGEPHO_R12579, A0A7K7KB60), Nmnat1 (AGEPHO_R12160, A0A7K7KD77)
  nicotinate beta-D-ribonucleotide + ATP + H(+) = deamido-NAD(+) + diphosphate [RHEA:22860]
  beta-nicotinamide D-ribonucleotide + ATP + H(+) = diphosphate + NAD(+) [RHEA:21360]

Not placed at a step:
Other members. Genes: Nadsyn1 (AGEPHO_R01184, A0A7K7K2C9)
